Organism: Caballeronia ptereochthonis. Proteins placed by automatic annotation (unreviewed entries).

Sub-pathway: chorismate from D-erythrose 4-phosphate and phosphoenolpyruvate
Step 1 of 7: 3-deoxy-7-phosphoheptulonate synthase (EC 2.5.1.54). Genes: AWB83_00672 (A0A157ZK98), AWB83_03369 (A0A158BMI6)
  D-erythrose 4-phosphate + phosphoenolpyruvate + H2O = 7-phospho-2-dehydro-3-deoxy-D-arabino-heptonate + phosphate [RHEA:14717]
Step 2 of 7: 3-dehydroquinate synthase (EC 4.2.3.4). Genes: aroB (AWB83_02914, A0A158B9M7), aroB (AWB83_05936, A0A158DW38)
  7-phospho-2-dehydro-3-deoxy-D-arabino-heptonate = 3-dehydroquinate + phosphate [RHEA:21968]
Step 3 of 7: 3-dehydroquinate dehydratase (EC 4.2.1.10). Genes: aroQ (AWB83_00543, A0A157ZFU6), aroQ (AWB83_03145, A0A158BDD9), aroQ (AWB83_03973, A0A158C3Y1)
  3-dehydroquinate = 3-dehydroshikimate + H2O [RHEA:21096]
Step 4 of 7: shikimate dehydrogenase (NADP(+)) (EC 1.1.1.25). Genes: aroE (AWB83_01848, A0A158AH88), aroE (AWB83_02167, A0A158APN8), aroE (AWB83_03974, A0A158C3Z3), aroE (AWB83_06796, A0A158E9A4)
  shikimate + NADP(+) = 3-dehydroshikimate + NADPH + H(+) [RHEA:17737]
Step 5 of 7: shikimate kinase (EC 2.7.1.71). Genes: aroK (AWB83_05935, A0A158DVR4)
  shikimate + ATP = 3-phosphoshikimate + ADP + H(+) [RHEA:13121]
Step 6 of 7: 3-phosphoshikimate 1-carboxyvinyltransferase (EC 2.5.1.19). Genes: aroA (AWB83_06027, A0A158DZM8)
  3-phosphoshikimate + phosphoenolpyruvate = 5-O-(1-carboxyvinyl)-3-phosphoshikimate + phosphate [RHEA:21256]
Step 7 of 7: chorismate synthase (EC 4.2.3.5). Genes: aroC (AWB83_01380, A0A158A6D8)
  5-O-(1-carboxyvinyl)-3-phosphoshikimate = chorismate + phosphate [RHEA:21020]

Pathway: chorismate biosynthesis (metabolic intermediate biosynthesis) in Caballeronia ptereochthonis.
